Organism: Pseudonocardia kunmingensis. Proteins placed by automatic annotation (unreviewed entries).

Sub-pathway: 2-hydroxy-3-oxobutyl phosphate from D-ribulose 5-phosphate
Step 1 of 1: 3,4-dihydroxy-2-butanone-4-phosphate synthase (EC 4.1.99.12). Genes: FB558_4494 (A0A543DRH6)
  D-ribulose 5-phosphate = (2S)-2-hydroxy-3-oxobutyl phosphate + formate + H(+) [RHEA:18457]
Step 1 of 1: 3,4-dihydroxy-2-butanone-4-phosphate synthase (EC 4.1.99.12); GTP cyclohydrolase II (EC 3.5.4.25). Genes: ribBA (FB558_7079, A0A543D3Z3)
  D-ribulose 5-phosphate = (2S)-2-hydroxy-3-oxobutyl phosphate + formate + H(+) [RHEA:18457]
  GTP + 4 H2O = 2,5-diamino-6-hydroxy-4-(5-phosphoribosylamino)-pyrimidine + formate + 2 phosphate + 3 H(+) [RHEA:23704]

Sub-pathway: 5-amino-6-(D-ribitylamino)uracil from GTP
Step 1 of 4: GTP cyclohydrolase II (EC 3.5.4.25). Genes: ribA (FB558_1812, A0A543E0B6)
  GTP + 4 H2O = 2,5-diamino-6-hydroxy-4-(5-phosphoribosylamino)-pyrimidine + formate + 2 phosphate + 3 H(+) [RHEA:23704]

Sub-pathway: riboflavin from 2-hydroxy-3-oxobutyl phosphate and 5-amino-6-(D-ribitylamino)uracil
Step 1 of 2: 6,7-dimethyl-8-ribityllumazine synthase (EC 2.5.1.78). Genes: ribH (FB558_7078, A0A543D3Z2)
  (2S)-2-hydroxy-3-oxobutyl phosphate + 5-amino-6-(D-ribitylamino)uracil = 6,7-dimethyl-8-(1-D-ribityl)lumazine + phosphate + 2 H2O + H(+) [RHEA:26152]

Pathway: riboflavin biosynthesis (cofactor biosynthesis) in Pseudonocardia kunmingensis.
